# Protein homeostasis > autophagy > phagophore expansion > ATG8-phosphatidylethanolamine conjugation system > ATG8-conjugation E2 protein (ATG3)

Organism: Marchantia polymorpha
Source: MapMan bin assignment (MapMan store resource 538)

Genes assigned to this bin (1):
- mapoly0003s0208

Identifier: 19.3.3.4.3
Parent bin: Protein homeostasis > autophagy > phagophore expansion > ATG8-phosphatidylethanolamine conjugation system
